EMBL GEMs Plantibacter flavus 251: Amino Acid Metabolism
Organism: Plantibacter flavus 251
3 reactions and 5 genes.
The model file names no subsystems; reactions are grouped by the subsystem or pathway that their identifiers have in BiGG, VMH, KEGG or MetaCyc, so a group may be only a fragment of its pathway.

1. L-alanine dehydrogenase (ALAD_L), EC 1.4.1.1
   L-Alanine + H2O + NAD+ => H+ + NADH + Ammonium + Pyruvate  (cytosol)
   Genes: WP_079001934.1 or WP_079002146.1

2. PUTA3, EC 1.2.1.88
   L-Glutamate 5-semialdehyde + H2O + NAD+ => L-Glutamate + 2 H+ + NADH  (cytosol)
   Genes: WP_079000488.1

3. Ornithine transacetylase (ORNTAC), EC 2.3.1.35
   N2-Acetyl-L-ornithine + L-Glutamate <=> N-Acetyl-L-glutamate + Ornithine  (cytosol)
   Genes: WP_079000566.1 or WP_079002664.1